Organism: Oryza brachyantha
Source: MapMan bin assignment (PLAZA 5.0)

Component (4):
LOC102707587, LOC102702146, LOC102703293, OB12G10290

GTPase component (1):
OB04G14490

MapMan bin: Protein biosynthesis > mRNA quality control > NMD Nonsense-Mediated Decay > eRF1-eRF3 aberrant mRNA detection complex
Identifier: 17.3.2.1
Parent bin: Protein biosynthesis > mRNA quality control > NMD Nonsense-Mediated Decay
Child terms with annotated genes: Protein biosynthesis > mRNA quality control > NMD Nonsense-Mediated Decay > eRF1-eRF3 aberrant mRNA detection complex > component eRF1 (4); Protein biosynthesis > mRNA quality control > NMD Nonsense-Mediated Decay > eRF1-eRF3 aberrant mRNA detection complex > GTPase component eRF3 (1)
